Organism: Halalkalibacterium halodurans C-125. Proteins placed by automatic annotation (unreviewed entries).

Member: cytochrome-c oxidase (EC 7.1.1.9). Genes: ctaD (Q9K9N1)
  4 Fe(II)-[cytochrome c] + O2 + 8 H(+)(in) = 4 Fe(III)-[cytochrome c] + 2 H2O + 4 H(+)(out) [RHEA:11436]
Member. Genes: qoxB (Q9KB66)
  2 a quinol + O2 = 2 a quinone + 2 H2O [RHEA:55376]

Pathway: oxidative phosphorylation (energy metabolism) in Halalkalibacterium halodurans C-125.
